Arginine and proline metabolism in Moraxella ovis 199 55
Subsystem of EMBL GEMs Moraxella ovis 199 55, a genome-scale metabolic model of Moraxella ovis 199 55. It holds 26 reactions and 21 genes.
The model file names no subsystems; reactions are grouped by the subsystem or pathway that their identifiers have in BiGG, VMH, KEGG or MetaCyc, so a group may be only a fragment of its pathway.

- N2-Acetyl-L-ornithine + H2O => Acetate + Ornithine in the cytosol. Acetylornithine deacetylase (EC 3.5.1.16), no gene assigned.
- Carbamoyl phosphate + Ornithine <=> L-Citrulline + H+ + Phosphate in the cytosol. Ornithine carbamoyltransferase (EC 2.1.3.3), encoded by WP_063514134.1.
- L-Aspartate + ATP + L-Citrulline => AMP + N(omega)-(L-Arginino)succinate + H+ + Diphosphate in the cytosol. Argininosuccinate synthase (EC 6.3.4.5), encoded by WP_063514364.1.
- N(omega)-(L-Arginino)succinate <=> L-Arginine + Fumarate in the cytosol. Argininosuccinate lyase (EC 4.3.2.1), encoded by WP_063514364.1 or WP_063514850.1.
- 2-Oxoglutarate + Ornithine => L-Glutamate + L-Glutamate 5-semialdehyde in the cytosol. Ornithine transaminase (EC 2.6.1.13), encoded by WP_046696610.1.
- L-Glutamate 5-semialdehyde => 1-Pyrroline-5-carboxylate + H+ + H2O in the cytosol. L-glutamate 5-semialdehyde dehydratase (spontaneous), spontaneous (no gene).
- 1-Pyrroline-5-carboxylate + 2 H2O + NAD+ => L-Glutamate + H+ + NADH in the cytosol. 1-pyrroline-5-carboxylate dehydrogenase (EC 1.5.1.12), encoded by WP_063514136.1.
- Acetyl-CoA + L-Glutamate => N-Acetyl-L-glutamate + CoA + H+ in the cytosol. N-acetylglutamate synthase (EC 2.3.1.1), encoded by WP_063514098.1 or WP_063514749.1.
- N-Acetyl-L-glutamate + ATP => N-Acetyl-L-glutamyl 5-phosphate + ADP in the cytosol. Acetylglutamate kinase (EC 2.7.2.8), encoded by WP_063513804.1.
- N-Acetyl-L-glutamate 5-semialdehyde + NADP+ + Phosphate <=> N-Acetyl-L-glutamyl 5-phosphate + H+ + NADPH in the cytosol. N-acetyl-g-glutamyl-phosphate reductase (EC 1.2.1.38), encoded by WP_063514184.1.
- N2-Acetyl-L-ornithine + 2-Oxoglutarate <=> N-Acetyl-L-glutamate 5-semialdehyde + L-Glutamate in the cytosol. Acetylornithine transaminase (EC 2.6.1.11), encoded by WP_046696610.1.
- ATP + L-Glutamate => ADP + L-Glutamate 5-phosphate in the cytosol. Glutamate 5-kinase (EC 2.7.2.11), encoded by WP_063513860.1.
- L-Glutamate 5-phosphate + H+ + NADPH => L-Glutamate 5-semialdehyde + NADP+ + Phosphate in the cytosol. Glutamate-5-semialdehyde dehydrogenase (EC 1.2.1.41), encoded by WP_063514771.1.
- L-Glutamate + 2-keto-4-methylthiobutyrate => 2-Oxoglutarate + L-Methionine in the cytosol. 2-keto-4-methylthiobutyrate transamination (EC 2.6.1.5, 2.6.1.57), encoded by WP_063513272.1 or WP_063514443.1.
- 4-Aminobutanoate + 2-Oxoglutarate => L-Glutamate + Succinic semialdehyde in the cytosol. 4-aminobutyrate transaminase (EC 2.6.1.19), encoded by WP_046696610.1 or WP_063513379.1.
- H2O + NAD+ + Succinic semialdehyde => 2 H+ + NADH + Succinate in the cytosol. Succinate-semialdehyde dehydrogenase (NAD) (EC 1.2.1.24), encoded by WP_063513868.1.
- H2O + NADP+ + Succinic semialdehyde => 2 H+ + NADPH + Succinate in the cytosol. Succinate-semialdehyde dehydrogenase (NADP) (EC 1.2.1.79), encoded by WP_063513868.1.
- 2-Oxoglutarate + Putrescine => 4-Aminobutanal + L-Glutamate in the cytosol. Putrescine Transaminase (EC 2.6.1.82), no gene assigned.
- 1-Pyrroline-5-carboxylate + 2 H+ + NADPH => NADP+ + L-Proline in the cytosol. Pyrroline-5-carboxylate reductase (EC 1.5.1.2), encoded by WP_063513402.1.
- FAD + L-Proline => 1-Pyrroline-5-carboxylate + FADH2 + H+ in the cytosol. Proline dehydrogenase (EC 1.5.99.8), encoded by WP_063514136.1.
- H2O + L-Prolinylglycine => Glycine + L-Proline in the cytosol. Aminopeptidase (pro-gly), encoded by WP_063513273.1 or WP_063514419.1 or WP_063514611.1.
- 2 ATP + L-Glutamine + H2O + Bicarbonate => 2 ADP + Carbamoyl phosphate + L-Glutamate + 2 H+ + Phosphate in the cytosol. Carbamoyl-phosphate synthase (glutamine-hydrolysing) (EC 6.3.5.5), encoded by WP_063514338.1 or WP_063514340.1 or (WP_063514338.1 and WP_063514340.1).
- 5-Methylthio-D-ribose + ATP => ADP + H+ + 5-Methylthio-5-deoxy-D-ribose 1-phosphate in the cytosol. 5-methylthioribose kinase (EC 2.7.1.100), no gene assigned.
- 5-Methylthio-5-deoxy-D-ribose 1-phosphate <=> 5-Methylthio-5-deoxy-D-ribulose 1-phosphate in the cytosol. 5-methylthioribose-1-phosphate isomerase (EC 5.3.1.23), no gene assigned.
- 5-Methylthio-5-deoxy-D-ribulose 1-phosphate => H2O + 2,3-diketo-5-methylthio-1-phosphopentane in the cytosol. 5-Methylthio-5-deoxy-D-ribulose 1-phosphate dehydratase (EC 4.2.1.109), no gene assigned.
- 3 H2O + 2,3-diketo-5-methylthio-1-phosphopentane => Formate + 6 H+ + Phosphate + 2-keto-4-methylthiobutyrate in the cytosol. 2 3 diketo 5 methylthio 1 phosphopentane degradation reaction, no gene assigned.

Genes: WP_046696610.1, WP_063513379.1, WP_063513804.1, WP_063514098.1, WP_063514749.1, WP_063514184.1, WP_063513273.1, WP_063514419.1, WP_063514611.1, WP_063514364.1, WP_063514850.1, WP_063514338.1, WP_063514340.1, WP_063514771.1, WP_063513860.1, WP_063514134.1, WP_063514136.1, WP_063513402.1, WP_063513868.1, WP_063513272.1, WP_063514443.1